Organism: Lysinibacillus sphaericus. Proteins placed by automatic annotation (unreviewed entries).

Sub-pathway: L-valine from pyruvate
Step 1 of 4: acetolactate synthase (EC 2.2.1.6). Genes: ilvB (FC756_07485, A0A4U2Z8R6), ilvN (FC756_07480, A0A4V5TNI9)
  2 pyruvate + H(+) = (2S)-2-acetolactate + CO2 [RHEA:25249]
Step 2 of 4: ketol-acid reductoisomerase (NADP(+)) (EC 1.1.1.86); ketol-acid reductoisomerase [NAD(P)(+)] (EC 1.1.1.383). Genes: ilvC (FC756_07475, A0A4U2ZA31)
  (2R)-2,3-dihydroxy-3-methylbutanoate + NADP(+) = (2S)-2-acetolactate + NADPH + H(+) [RHEA:22068]
  (2R,3R)-2,3-dihydroxy-3-methylpentanoate + NADP(+) = (S)-2-ethyl-2-hydroxy-3-oxobutanoate + NADPH + H(+) [RHEA:13493]
Step 3 of 4: dihydroxy-acid dehydratase (EC 4.2.1.9). Genes: ilvD (FC756_07490, A0A4U2Z953)
  (2R)-2,3-dihydroxy-3-methylbutanoate = 3-methyl-2-oxobutanoate + H2O [RHEA:24809]
  (2R,3R)-2,3-dihydroxy-3-methylpentanoate = (S)-3-methyl-2-oxopentanoate + H2O [RHEA:27694]
Step 4 of 4: branched-chain-amino-acid transaminase (EC 2.6.1.42). Genes: FC756_01150 (A0A4U2ZFU6)
  L-valine + 2-oxoglutarate = 3-methyl-2-oxobutanoate + L-glutamate [RHEA:24813]
  L-isoleucine + 2-oxoglutarate = (S)-3-methyl-2-oxopentanoate + L-glutamate [RHEA:24801]
  L-leucine + 2-oxoglutarate = 4-methyl-2-oxopentanoate + L-glutamate [RHEA:18321]

Pathway: L-valine biosynthesis (amino-acid biosynthesis) in Lysinibacillus sphaericus.
